A KEGG organism pathway
Organism: Burkholderia plantarii ATCC 43733 (Prokaryotes > Bacteria > Betaproteobacteria > Burkholderia)
Derived from the reference map by orthology, which does not show that the pathway is active here.

Reactions:
* Anthraniloyl-CoA => 2-Methylquinolin-4-ol. Anthraniloyl-CoA + 2 Malonyl-CoA <=> 2-Methylquinolin-4-ol + 3 CO2 + 3 CoA (R12049, EC 2.3.1.-). Catalysed by acyl carrier protein: bpln_1g01420, bpln_1g09490, bpln_1g12380, bpln_1g12390, bpln_1g18750.
* Phosphoenolpyruvate <=> 3-Phosphonopyruvate (R00661, EC 5.4.2.9). Catalysed by phosphoenolpyruvate phosphomutase: bpln_2g12610.
* 3-Phosphonopyruvate => Phosphonoacetaldehyde. 3-Phosphonopyruvate <=> Phosphonoacetaldehyde + CO2 (R04053, EC 4.1.1.82). Catalysed by phosphonopyruvate decarboxylase: bpln_2g12600.
* O-Phospho-L-serine => N-[(2S)-2-Amino-2-carboxyethyl]-L-glutamate. O-Phospho-L-serine + L-Glutamate <=> N-[(2S)-2-Amino-2-carboxyethyl]-L-glutamate + Orthophosphate (R11705, EC 2.5.1.140). Catalysed by N-(2-amino-2-carboxyethyl)-L-glutamate synthase: bpln_2g05010.
* N-[(2S)-2-Amino-2-carboxyethyl]-L-glutamate => L-2,3-Diaminopropanoate. N-[(2S)-2-Amino-2-carboxyethyl]-L-glutamate + NAD+ + H2O <=> 2-Oxoglutarate + L-2,3-Diaminopropanoate + NADH + H+ (R11655, EC 1.5.1.51). Catalysed by N-[(2S)-2-amino-2-carboxyethyl]-L-glutamate dehydrogenase: bpln_2g05020.

This pathway is Biosynthesis of various antibiotics - Burkholderia plantarii ATCC 43733.
KEGG pathway bpla00998
Class: Metabolism > Biosynthesis of other secondary metabolites
